AGORA2 Pseudomonas fluorescens F113: Tyrosine metabolism
Organism: Pseudomonas fluorescens F113
12 reactions and 30 genes.
Reactions are grouped by the subsystem they have in other AGORA2 strains.

reaction | equation | compartment | EC | gene rule | PMID
DHPDO: 3,4-dihydroxyphenylacetate 2,3-dioxygenase | (3,4-dihydroxyphenyl)acetate + O2 → 5-Carboxymethyl-2-hydroxymuconate semialdehyde + H+ | cytoplasm | 1.13.11.15 | PSF113_RS43295 | -
4C2HM6SADH: 4 carboxy 2 hydroxymuconate 6 semialdehyde dehydrogenase | 5-Carboxymethyl-2-hydroxymuconate semialdehyde + H2O + NAD+ → 5-Carboxymethyl-2-hydroxymuconate + 2 H+ + NADH | cytoplasm | 1.1.1.312 | PSF113_RS43300 | -
5CM2HMUDI: 5 carboxymethyl 2 hydroxymuconate delta isomerase | 5-Carboxymethyl-2-hydroxymuconate ⇌ 5-Carboxy-2-oxohept-3-enedioate | cytoplasm | 5.3.3.10 | PSF113_RS43290 | -
5C2O3EDDC: 5 carboxy 2 oxohept 3 enedioate decarboxylation | 5-Carboxy-2-oxohept-3-enedioate + H+ → 2-Hydroxyhepta-2-4-dienedioate + CO2 | cytoplasm | 4.1.1.68 | PSF113_RS43305 or PSF113_RS43310 or PSF113_RS47580 | -
HHDDI: 2-hydroxyhepta-2,4-diene-1,7-dioate isomerase | 2-Hydroxyhepta-2-4-dienedioate ⇌ 2-Oxohept-3-ene-1,7-dioate | cytoplasm | 4.1.1.68 | PSF113_RS47580 or PSF113_RS43305 or PSF113_RS43310 | -
OHEDH: 2-oxo-hept-3-ene-1,7-dioate hydratase | 2-Oxohept-3-ene-1,7-dioate + H2O → 2,4-Dihydroxyhept-2-enedioate | cytoplasm | 4.2.1.- | PSF113_RS43280 | -
DHEDAA: 2,4-dihydroxyhept-2-ene-1,7-dioic acid aldolase | 2,4-Dihydroxyhept-2-enedioate → Pyruvate + Succinic semialdehyde | cytoplasm | 4.1.2.52 | PSF113_RS43275 | -
L_AROND: Arogenate dehydrogenase (NAD+) | L-Arogenate + NAD+ ⇌ CO2 + NADH + L-tyrosine | cytoplasm | 1.3.1.43 | 1114970.3.1666_23.peg | -
TYRTA: Tyrosine Transaminase | 2-Oxoglutarate + L-tyrosine ⇌ 3-(4-hydroxyphenyl)pyruvate + L-glutamate | cytoplasm | 2.6.1.1, 2.6.1.5, 2.6.1.57, 2.6.1.9 | 1114970.3.1042_21.peg or 1114970.3.1552_21.peg or 1114970.3.1665_17.peg or 1114970.3.1740_21.peg or 1114970.3.2367_21.peg or 1114970.3.3265_21.peg or 1114970.3.3762_21.peg or 1114970.3.3813_21.peg or 1114970.3.4198_21.peg or 1114970.3.4288_21.peg or 1114970.3.4292_21.peg or 1114970.3.4415_21.peg or 1114970.3.4954_21.peg or 1114970.3.5089_21.peg or 1114970.3.5875_21.peg or 1114970.3.5962_21.peg or 1114970.3.973_20.peg | -
34HPPOR: 4-Hydroxyphenylpyruvate:Oxygen Oxidoreductase | 3-(4-hydroxyphenyl)pyruvate + O2 → CO2 + homogentisate | cytoplasm | 1.13.11.27 | PSF113_RS40665 or PSF113_RS56280 or PSF113_RS42150 | -
PPND: prephenate dehydrogenase | NAD+ + Prephenate → 3-(4-hydroxyphenyl)pyruvate + CO2 + NADH | cytoplasm | 1.3.1.12 | 1114970.3.1666_23.peg | -
PPND2: PrephenateNADP+ oxidoreductase(decarboxylating) | NADP+ + Prephenate → 3-(4-hydroxyphenyl)pyruvate + CO2 + NADPH | cytoplasm | 1.3.1.13 | PSF113_RS38635 | -